A KEGG organism pathway
Organism: Enterobacter pseudoroggenkampii (Prokaryotes > Bacteria > Enterobacteria > Enterobacter)
Genes are placed on KEGG's reference pathway by orthology. The organism may not use every step.

[Reactions]
* Propenoyl-CoA <=> 3-Hydroxypropionyl-CoA. 3-Hydroxypropionyl-CoA <=> Propenoyl-CoA + H2O (R03045, EC 4.2.1.17). Catalysed by enoyl-CoA hydratase: paaF (QVH39_10620); 3-hydroxyacyl-CoA dehydrogenase / enoyl-CoA hydratase / 3-hydroxybutyryl-CoA epimerase: fadJ (QVH39_16385); 3-hydroxyacyl-CoA dehydrogenase / enoyl-CoA hydratase / 3-hydroxybutyryl-CoA epimerase / enoyl-CoA isomerase: fadB (QVH39_22125).
* 3-Oxopropanoate => Acetyl-CoA. 3-Oxopropanoate + CoA + NAD+ <=> Acetyl-CoA + CO2 + NADH + H+ (R00705, EC 1.2.1.18, 1.2.1.27). Catalysed by malonate-semialdehyde dehydrogenase (acetylating) / methylmalonate-semialdehyde dehydrogenase: QVH39_17155.
* 3-Oxopropanoate => Acetyl-CoA. 3-Oxopropanoate + CoA + NADP+ <=> Acetyl-CoA + CO2 + NADPH + H+ (R00706, EC 1.2.1.18). Catalysed by malonate-semialdehyde dehydrogenase (acetylating) / methylmalonate-semialdehyde dehydrogenase: QVH39_17155.
* beta-Alanine <=> 3-Oxopropanoate. beta-Alanine + 2-Oxoglutarate <=> 3-Oxopropanoate + L-Glutamate (R00908, EC 2.6.1.19). Catalysed by 4-aminobutyrate aminotransferase: QVH39_01360, puuE (QVH39_10200).
* beta-Alanine => Pantothenate. ATP + (R)-Pantoate + beta-Alanine <=> AMP + Diphosphate + Pantothenate (R02473, EC 6.3.2.1). Catalysed by pantoate--beta-alanine ligase: panC (QVH39_03820).
* L-Aspartate => beta-Alanine. L-Aspartate <=> beta-Alanine + CO2 (R00489, EC 4.1.1.11). Catalysed by aspartate 1-decarboxylase: panD (QVH39_03815).
* 3-Ureidopropionate <=> beta-Alanine. 3-Ureidopropionate + H2O <=> beta-Alanine + CO2 + Ammonia (R00905, EC 3.5.1.6). Catalysed by beta-ureidopropionase / N-carbamoyl-L-amino-acid hydrolase: QVH39_12245.
* 3-Aminopropanal => beta-Alanine. 3-Aminopropanal + NAD+ + H2O <=> beta-Alanine + NADH + H+ (R00904, EC 1.2.1.3). Catalysed by aldehyde dehydrogenase (NAD+): QVH39_02780.
* 4-Aminobutyraldehyde => 4-Aminobutanoate. 4-Aminobutyraldehyde + NAD+ + H2O <=> 4-Aminobutanoate + NADH + H+ (R02549, EC 1.2.1.19, 1.2.1.3). Catalysed by aldehyde dehydrogenase (NAD+): QVH39_02780; aminobutyraldehyde dehydrogenase: patD (QVH39_12470).
* 1,3-Diaminopropane => 3-Aminopropanal. 1,3-Diaminopropane + Oxygen + H2O <=> 3-Aminopropanal + Ammonia + Hydrogen peroxide (R03139, EC 1.4.3.21). Catalysed by primary-amine oxidase: tynA (QVH39_10585).

The pathway described above: beta-Alanine metabolism - Enterobacter pseudoroggenkampii
KEGG pathway epu00410
Class: Metabolism > Metabolism of other amino acids
